Inositol phosphate metabolism in Bacillus subtilis B 1
Subsystem of AGORA2 Bacillus subtilis B 1, a genome-scale metabolic model of Bacillus subtilis B 1, version 2.01. It holds 9 reactions and 7 genes.

1. 2-Inosose dehydratase (2INSD), EC 4.2.1.44
   2-Inosose → D-2,3-Diketo 4-deoxy-epi-inositol + H2O  (cytosol)
   Genes: Bacillus_subtilis_B_1__.RAST.CDS.231

2. D-2,3-Diketo 4-deoxy-epi-inositol dehydratase (DKDID), EC 3.7.1
   D-2,3-Diketo 4-deoxy-epi-inositol + H2O → 2-deoxy-5-keto-D-gluconic acid + H+  (cytosol)
   Genes: Bacillus_subtilis_B_1__.RAST.CDS.230

3. 5-deoxy-glucuronate isomerase (EC 5.3.1.-) (5DGCLURI), EC 5.3.1.30
   5-Deoxy glucuronic acid ⇌ 2-deoxy-5-keto-D-gluconic acid  (cytosol)
   Genes: Bacillus_subtilis_B_1__.RAST.CDS.228

4. 2-Deoxy-5-Keto-D-gluconate kinase (D5KGK), EC 2.7.1.92
   ATP + 2-deoxy-5-keto-D-gluconic acid → ADP + 6-phosphonato-5-dehydro-2-deoxy-D-gluconate(3-) + H+  (cytosol)
   Genes: Bacillus_subtilis_B_1__.RAST.CDS.229 and Bacillus_subtilis_B_1__.RAST.CDS.228

5. 2-Deoxy-5-keto-D-gluconate 6-phosphate aldolase (D5KGPA), EC 4.1.2.29
   6-phosphonato-5-dehydro-2-deoxy-D-gluconate(3-) → Dihydroxyacetone phosphate + 3-oxopropanoate  (cytosol)
   Genes: Bacillus_subtilis_B_1__.RAST.CDS.236

6. D-2,3-Dikety 4-deoxy-epi-inisitol dehydratase (DKDID2), EC 3.7.1.22
   D-2,3-Diketo 4-deoxy-epi-inositol + H2O → 5-Deoxy glucuronic acid + H+  (cytosol)
   Genes: Bacillus_subtilis_B_1__.RAST.CDS.230

7. Myo-Inositol 1-Phosphatase (MI1PP), EC 3.1.3.25
   H2O + 1D-myo-inositol 1-phosphate(2-) → myo-inositol + phosphate  (cytosol)
   Genes: Bacillus_subtilis_B_1__.RAST.CDS.3247 or Bacillus_subtilis_B_1__.RAST.CDS.2142

8. Myo-Inositol 3-Phosphatase (MI3PP), EC 3.1.3.25
   H2O + 1D-myo-inositol 3-phosphate(2-) → myo-inositol + phosphate  (cytosol)
   Genes: Bacillus_subtilis_B_1__.RAST.CDS.2142 or Bacillus_subtilis_B_1__.RAST.CDS.3247

9. Myo-Inositol 4-Phosphatase (MI4PP), EC 3.1.3.25
   H2O + 1D-myo-inositol 4-phosphate(2-) → myo-inositol + phosphate  (cytosol)
   Genes: Bacillus_subtilis_B_1__.RAST.CDS.2142 or Bacillus_subtilis_B_1__.RAST.CDS.3247